Clusters of the STRING functional association network
Organism: Streptomyces xanthophaeus
Each line gives the genes, then the name.

GCA_000725805_01012, GCA_000725805_03370, GCA_000725805_03371, GCA_000725805_03372, GCA_000725805_05735, GCA_000725805_05736, GCA_000725805_05737, GCA_000725805_06013, GCA_000725805_06412, GCA_000725805_06849, GCA_000725805_07582, GCA_000725805_07583 -> Mostly uncharacterized, incl. Carboxypeptidase regulatory-like domain, and Collagen binding
GCA_000725805_01012, GCA_000725805_06013, GCA_000725805_06849, GCA_000725805_07582, GCA_000725805_07583 -> Mixed, incl. Peptidyl-serine modification, and CorA-like Mg2+ transporter protein
GCA_000725805_00525, GCA_000725805_00526, GCA_000725805_00527, GCA_000725805_00528, GCA_000725805_00529, GCA_000725805_00530, GCA_000725805_00531, GCA_000725805_06219, GCA_000725805_06220, GCA_000725805_06221, GCA_000725805_06222, GCA_000725805_06223, GCA_000725805_06224, GCA_000725805_06225, GCA_000725805_06226 -> Mixed, incl. Alpha/beta hydrolase, and NB-ARC domain
GCA_000725805_06222, GCA_000725805_06223, GCA_000725805_06224, GCA_000725805_06225, GCA_000725805_06226 -> Mixed, incl. Alpha/beta hydrolase
GCA_000725805_00525, GCA_000725805_00526, GCA_000725805_00527, GCA_000725805_00528, GCA_000725805_00529 -> Alpha/beta hydrolase, and Ribosome
GCA_000725805_00417, GCA_000725805_01553, GCA_000725805_01554, GCA_000725805_01555, GCA_000725805_01556, GCA_000725805_01557, GCA_000725805_01558, GCA_000725805_01559, GCA_000725805_02061, GCA_000725805_02315, GCA_000725805_03630, GCA_000725805_03683, GCA_000725805_03689, GCA_000725805_03690, GCA_000725805_03691, GCA_000725805_03692, GCA_000725805_03693, GCA_000725805_03694, GCA_000725805_03695, GCA_000725805_04403, GCA_000725805_04404, GCA_000725805_05067, GCA_000725805_05068, GCA_000725805_05070, GCA_000725805_06142 -> Mixed, incl. Carotenoid metabolic process, and Methyltransferase domain
GCA_000725805_00417, GCA_000725805_01553, GCA_000725805_01554, GCA_000725805_01555, GCA_000725805_01556, GCA_000725805_01557, GCA_000725805_01558, GCA_000725805_01559, GCA_000725805_02061, GCA_000725805_02315, GCA_000725805_03683, GCA_000725805_03689, GCA_000725805_03690, GCA_000725805_03691, GCA_000725805_03692, GCA_000725805_03693, GCA_000725805_03694, GCA_000725805_03695, GCA_000725805_04403, GCA_000725805_04404 -> Mixed, incl. Carotenoid metabolic process, and Methyltransferase domain
GCA_000725805_00417, GCA_000725805_01553, GCA_000725805_01554, GCA_000725805_01555, GCA_000725805_01556, GCA_000725805_01557, GCA_000725805_01558, GCA_000725805_01559, GCA_000725805_02061, GCA_000725805_02315, GCA_000725805_03689, GCA_000725805_03690, GCA_000725805_03691 -> Mixed, incl. Carotenoid metabolic process, and Methyltransferase domain
GCA_000725805_01554, GCA_000725805_01555, GCA_000725805_01556, GCA_000725805_01557, GCA_000725805_01558 -> Steroid biosynthesis, and Methyltransferase domain
GCA_000725805_02061, GCA_000725805_02315, GCA_000725805_03689, GCA_000725805_03690, GCA_000725805_03691 -> Mixed, incl. B12 binding domain, and NmrA-like family
GCA_000725805_03683, GCA_000725805_03692, GCA_000725805_03693, GCA_000725805_03694, GCA_000725805_03695 -> Mixed, incl. Fusaric acid resistance protein-like, and Helix_turn_helix ASNC type
GCA_000725805_03630, GCA_000725805_05067, GCA_000725805_05068, GCA_000725805_05070, GCA_000725805_06142 -> Mixed, incl. Carotenoid biosynthesis, and Intracellular protein-containing complex
GCA_000725805_00073, GCA_000725805_00074, GCA_000725805_01193, GCA_000725805_01432, GCA_000725805_01433, GCA_000725805_01434, GCA_000725805_01435, GCA_000725805_01436, GCA_000725805_01437, GCA_000725805_01439, GCA_000725805_01442, GCA_000725805_03657, GCA_000725805_03658, GCA_000725805_03659, GCA_000725805_03660, GCA_000725805_03661, GCA_000725805_03662, GCA_000725805_03663, GCA_000725805_03762, GCA_000725805_03763, GCA_000725805_03764, GCA_000725805_03907, GCA_000725805_03908, GCA_000725805_03909, GCA_000725805_03910, GCA_000725805_03912, GCA_000725805_05303, GCA_000725805_05304, GCA_000725805_05305, GCA_000725805_06197, GCA_000725805_06198, GCA_000725805_06199 -> Mixed, incl. Ectoine metabolic process, and CBS domain
GCA_000725805_00073, GCA_000725805_00074, GCA_000725805_01432, GCA_000725805_01433, GCA_000725805_01434, GCA_000725805_01435, GCA_000725805_01436, GCA_000725805_01437, GCA_000725805_01439, GCA_000725805_01442, GCA_000725805_03762, GCA_000725805_03763, GCA_000725805_03764, GCA_000725805_03907, GCA_000725805_03908, GCA_000725805_03909, GCA_000725805_03910, GCA_000725805_03912, GCA_000725805_05303, GCA_000725805_05304, GCA_000725805_05305 -> Mixed, incl. Ectoine metabolic process, and CBS domain
GCA_000725805_00073, GCA_000725805_00074, GCA_000725805_01432, GCA_000725805_01433, GCA_000725805_01434, GCA_000725805_01435, GCA_000725805_01436, GCA_000725805_01437, GCA_000725805_01439, GCA_000725805_03762, GCA_000725805_03763, GCA_000725805_03764 -> Mixed, incl. Ectoine metabolic process, and Cell wall modification
GCA_000725805_00073, GCA_000725805_00074, GCA_000725805_01432, GCA_000725805_01433, GCA_000725805_01434, GCA_000725805_01435 -> Ectoine metabolic process, and Formate metabolic process
GCA_000725805_03907, GCA_000725805_03908, GCA_000725805_03909, GCA_000725805_03910, GCA_000725805_03912 -> Mixed, incl. Mismatch base pair DNA N-glycosylase activity, and Transporter associated domain
GCA_000725805_03657, GCA_000725805_03658, GCA_000725805_03659, GCA_000725805_03660, GCA_000725805_03661, GCA_000725805_03662, GCA_000725805_03663 -> Mixed, incl. Transglutaminase-like superfamily, and Enoyl-(Acyl carrier protein) reductase
GCA_000725805_00886, GCA_000725805_01153, GCA_000725805_02324, GCA_000725805_02589, GCA_000725805_02758, GCA_000725805_02840, GCA_000725805_02844, GCA_000725805_03337, GCA_000725805_03338, GCA_000725805_03339, GCA_000725805_03454, GCA_000725805_03455, GCA_000725805_03456, GCA_000725805_03772, GCA_000725805_04374, GCA_000725805_05789, GCA_000725805_05790, GCA_000725805_05791, GCA_000725805_05793, GCA_000725805_05917, GCA_000725805_06177, GCA_000725805_06860, GCA_000725805_06961, GCA_000725805_06962, GCA_000725805_06963, GCA_000725805_06969, GCA_000725805_07069, GCA_000725805_07070, GCA_000725805_07234, GCA_000725805_07235, GCA_000725805_07434, GCA_000725805_07500 -> Bacterial regulatory helix-turn-helix protein, lysR family, and Thioether bond
GCA_000725805_00886, GCA_000725805_01153, GCA_000725805_02324, GCA_000725805_02589, GCA_000725805_02758, GCA_000725805_02840, GCA_000725805_02844, GCA_000725805_03337, GCA_000725805_03338, GCA_000725805_03339, GCA_000725805_03772, GCA_000725805_04374, GCA_000725805_05917, GCA_000725805_06177, GCA_000725805_06860, GCA_000725805_06961, GCA_000725805_06962, GCA_000725805_06963, GCA_000725805_06969, GCA_000725805_07069, GCA_000725805_07070, GCA_000725805_07234, GCA_000725805_07235, GCA_000725805_07434, GCA_000725805_07500 -> Bacterial regulatory helix-turn-helix protein, lysR family, and Thioether bond
GCA_000725805_00886, GCA_000725805_01153, GCA_000725805_02324, GCA_000725805_02589, GCA_000725805_02758, GCA_000725805_02840, GCA_000725805_02844, GCA_000725805_03772, GCA_000725805_04374, GCA_000725805_05917, GCA_000725805_06177, GCA_000725805_06860, GCA_000725805_06969, GCA_000725805_07069, GCA_000725805_07070, GCA_000725805_07434, GCA_000725805_07500 -> Bacterial regulatory helix-turn-helix protein, lysR family
GCA_000725805_02324, GCA_000725805_02589, GCA_000725805_02758, GCA_000725805_02844, GCA_000725805_03772, GCA_000725805_04374, GCA_000725805_05917, GCA_000725805_06177, GCA_000725805_06860, GCA_000725805_07434, GCA_000725805_07500 -> Bacterial regulatory helix-turn-helix protein, lysR family
GCA_000725805_02324, GCA_000725805_02589, GCA_000725805_02844, GCA_000725805_04374, GCA_000725805_07500 -> Bacterial regulatory helix-turn-helix protein, lysR family
GCA_000725805_03337, GCA_000725805_03338, GCA_000725805_03339, GCA_000725805_07234, GCA_000725805_07235 -> Mixed, incl. Thioether bond, and Voltage-dependent anion channel
GCA_000725805_01083, GCA_000725805_01084, GCA_000725805_01085, GCA_000725805_01086, GCA_000725805_01152, GCA_000725805_01937, GCA_000725805_01938, GCA_000725805_01939, GCA_000725805_02407, GCA_000725805_03010, GCA_000725805_03447, GCA_000725805_03448, GCA_000725805_03700, GCA_000725805_06797, GCA_000725805_06798, GCA_000725805_06800, GCA_000725805_06801, GCA_000725805_06802, GCA_000725805_06803, GCA_000725805_06805, GCA_000725805_07438, GCA_000725805_07439, GCA_000725805_07441, GCA_000725805_07442, GCA_000725805_07443 -> Mixed, incl. EamA-like transporter family, and Helix_turn_helix multiple antibiotic resistance protein
GCA_000725805_01083, GCA_000725805_01084, GCA_000725805_01085, GCA_000725805_01086, GCA_000725805_01152, GCA_000725805_01937, GCA_000725805_01938, GCA_000725805_01939, GCA_000725805_02407, GCA_000725805_03010, GCA_000725805_03447, GCA_000725805_03448, GCA_000725805_03700, GCA_000725805_07438, GCA_000725805_07439, GCA_000725805_07441, GCA_000725805_07442, GCA_000725805_07443 -> Mixed, incl. EamA-like transporter family, and Flavin-binding monooxygenase-like
GCA_000725805_01083, GCA_000725805_01084, GCA_000725805_01085, GCA_000725805_01086, GCA_000725805_01152, GCA_000725805_01937, GCA_000725805_01938, GCA_000725805_01939, GCA_000725805_02407, GCA_000725805_03447, GCA_000725805_03448 -> Mixed, incl. EamA-like transporter family, and Helix_turn_helix multiple antibiotic resistance protein
GCA_000725805_01083, GCA_000725805_01084, GCA_000725805_01085, GCA_000725805_01086, GCA_000725805_01152, GCA_000725805_02407 -> EamA-like transporter family, and Bacterial regulatory helix-turn-helix protein, lysR family
GCA_000725805_01937, GCA_000725805_01938, GCA_000725805_01939, GCA_000725805_03447, GCA_000725805_03448 -> Methyltransferase small domain, and Helix_turn_helix multiple antibiotic resistance protein
GCA_000725805_07438, GCA_000725805_07439, GCA_000725805_07441, GCA_000725805_07442, GCA_000725805_07443 -> Mixed, incl. L-threonine transmembrane transporter activity, and Phenazine biosynthesis-like protein
GCA_000725805_06800, GCA_000725805_06801, GCA_000725805_06802, GCA_000725805_06803, GCA_000725805_06805 -> Mixed, incl. Oxidized base lesion DNA N-glycosylase activity, and AraC-like ligand binding domain
GCA_000725805_00116, GCA_000725805_00136, GCA_000725805_00360, GCA_000725805_00361, GCA_000725805_00362, GCA_000725805_00363, GCA_000725805_00366, GCA_000725805_00367, GCA_000725805_00368, GCA_000725805_01164, GCA_000725805_03298, GCA_000725805_03299, GCA_000725805_03300, GCA_000725805_03779, GCA_000725805_03854, GCA_000725805_04205, GCA_000725805_04206, GCA_000725805_07593 -> Mixed, incl. Aerobic electron transport chain, and Oxidoreductase activity, acting on diphenols and related substances as donors
GCA_000725805_00019, GCA_000725805_00020, GCA_000725805_00021, GCA_000725805_00022, GCA_000725805_00023, GCA_000725805_00707, GCA_000725805_00768, GCA_000725805_00892, GCA_000725805_00893, GCA_000725805_00894, GCA_000725805_00898, GCA_000725805_00900, GCA_000725805_00950, GCA_000725805_00951, GCA_000725805_00952, GCA_000725805_00953, GCA_000725805_01220, GCA_000725805_02483, GCA_000725805_02484, GCA_000725805_02485, GCA_000725805_02621, GCA_000725805_02656, GCA_000725805_02658, GCA_000725805_02659, GCA_000725805_03280, GCA_000725805_03281, GCA_000725805_03284, GCA_000725805_03285, GCA_000725805_03286, GCA_000725805_03287, GCA_000725805_03806, GCA_000725805_03807, GCA_000725805_03997, GCA_000725805_05561, GCA_000725805_05562, GCA_000725805_05565, GCA_000725805_05695, GCA_000725805_05696, GCA_000725805_05697, GCA_000725805_05698, GCA_000725805_05699, GCA_000725805_07212, GCA_000725805_07213, GCA_000725805_07214, GCA_000725805_07215, GCA_000725805_07216, GCA_000725805_07217, GCA_000725805_07218, GCA_000725805_07271, GCA_000725805_07272 -> Mixed, incl. Bacterial transcriptional regulator, and Hydrolase activity, acting on carbon-nitrogen (but not peptide) bonds, in cyclic amides
GCA_000725805_00707, GCA_000725805_00768, GCA_000725805_00900, GCA_000725805_01220, GCA_000725805_02483, GCA_000725805_02484, GCA_000725805_02485, GCA_000725805_02621, GCA_000725805_02656, GCA_000725805_02658, GCA_000725805_02659, GCA_000725805_03280, GCA_000725805_03281, GCA_000725805_03284, GCA_000725805_03285, GCA_000725805_03286, GCA_000725805_03287, GCA_000725805_03806, GCA_000725805_03807, GCA_000725805_03997, GCA_000725805_05561, GCA_000725805_05562, GCA_000725805_05565, GCA_000725805_05695, GCA_000725805_05696, GCA_000725805_05697, GCA_000725805_05698, GCA_000725805_05699, GCA_000725805_07212, GCA_000725805_07213, GCA_000725805_07214, GCA_000725805_07215, GCA_000725805_07216, GCA_000725805_07217, GCA_000725805_07218, GCA_000725805_07271, GCA_000725805_07272 -> Mixed, incl. Bacterial transcriptional regulator, and 5-oxoprolinase (ATP-hydrolyzing) activity
GCA_000725805_00707, GCA_000725805_00768, GCA_000725805_00900, GCA_000725805_01220, GCA_000725805_02621, GCA_000725805_03280, GCA_000725805_03281, GCA_000725805_03284, GCA_000725805_03285, GCA_000725805_03286, GCA_000725805_03287, GCA_000725805_03806, GCA_000725805_03807, GCA_000725805_03997, GCA_000725805_07212, GCA_000725805_07213, GCA_000725805_07214, GCA_000725805_07215, GCA_000725805_07216, GCA_000725805_07217, GCA_000725805_07218, GCA_000725805_07271, GCA_000725805_07272 -> Mixed, incl. Bacterial transcriptional regulator, and 5-oxoprolinase (ATP-hydrolyzing) activity
GCA_000725805_00116, GCA_000725805_00136, GCA_000725805_00360, GCA_000725805_00361, GCA_000725805_00362, GCA_000725805_00363, GCA_000725805_00366, GCA_000725805_00367, GCA_000725805_00368, GCA_000725805_03779, GCA_000725805_03854, GCA_000725805_07593 -> Cytochrome-c oxidase activity, and Oxidoreductase activity, acting on diphenols and related substances as donors
GCA_000725805_00707, GCA_000725805_00900, GCA_000725805_01220, GCA_000725805_02621, GCA_000725805_03997, GCA_000725805_07212, GCA_000725805_07213, GCA_000725805_07214, GCA_000725805_07215, GCA_000725805_07216, GCA_000725805_07217, GCA_000725805_07218 -> Mixed, incl. Bacterial transcriptional regulator, and 5-oxoprolinase (ATP-hydrolyzing) activity
GCA_000725805_00900, GCA_000725805_07212, GCA_000725805_07213, GCA_000725805_07215, GCA_000725805_07216, GCA_000725805_07217, GCA_000725805_07218 -> Mixed, incl. 5-oxoprolinase (ATP-hydrolyzing) activity, and Sister chromatid cohesion
GCA_000725805_00361, GCA_000725805_00362, GCA_000725805_00366, GCA_000725805_00368, GCA_000725805_07593 -> Ubiquinol-cytochrome-c reductase activity, and Cytochrome-c oxidase activity
GCA_000725805_03280, GCA_000725805_03281, GCA_000725805_03284, GCA_000725805_03285, GCA_000725805_03286 -> Mixed, incl. Mycobacterial 4 TMS phage holin, superfamily IV, and AraC-like ligand binding domain
